# Cellular respiration > pyruvate oxidation > mitochondrial pyruvate dehydrogenase complex

Organism: Actinidia chinensis
Source: MapMan bin assignment (PLAZA 5.0)

Cellular respiration > pyruvate oxidation > mitochondrial pyruvate dehydrogenase complex > component E1 heterodimer (3):
Actinidia04052, Actinidia08189, Actinidia18323

Cellular respiration > pyruvate oxidation > mitochondrial pyruvate dehydrogenase complex > component E2 (3):
Actinidia18563 Actinidia21778 Actinidia32164

Cellular respiration > pyruvate oxidation > mitochondrial pyruvate dehydrogenase complex > dihydrolipoamide dehydrogenase component E3 (1):
- Actinidia02514

Cellular respiration > pyruvate oxidation > mitochondrial pyruvate dehydrogenase complex > regulation (2):
Actinidia00296, Actinidia18506

Identifier: 2.2.1
Parent bin: Cellular respiration > pyruvate oxidation
Child terms with annotated genes: Cellular respiration > pyruvate oxidation > mitochondrial pyruvate dehydrogenase complex > component E1 heterodimer (3); Cellular respiration > pyruvate oxidation > mitochondrial pyruvate dehydrogenase complex > component E2 (3); Cellular respiration > pyruvate oxidation > mitochondrial pyruvate dehydrogenase complex > dihydrolipoamide dehydrogenase component E3 (1); Cellular respiration > pyruvate oxidation > mitochondrial pyruvate dehydrogenase complex > regulation (2)
